L-arginine biosynthesis in Halopenitus persicus

Class: Amino-acid biosynthesis. Proteins placed by automatic annotation (unreviewed entries).

Sub-pathway: carbamoyl phosphate from bicarbonate
Step 1 of 1: carbamoyl-phosphate synthase (glutamine-hydrolyzing) (EC 6.3.5.5). Genes: carA (SAMN05216564_106150, A0A1H3KUV7)
  hydrogencarbonate + L-glutamine + 2 ATP + H2O = carbamoyl phosphate + L-glutamate + 2 ADP + phosphate + 2 H(+) [RHEA:18633]
  L-glutamine + H2O = L-glutamate + NH4(+) [RHEA:15889]
Step 1 of 1: carbamoyl-phosphate synthase (glutamine-hydrolyzing) (EC 6.3.5.5); carbamoyl-phosphate synthase (ammonia) (EC 6.3.4.16). Genes: carB (SAMN05216564_106123, A0A1H3KRG8)
  hydrogencarbonate + L-glutamine + 2 ATP + H2O = carbamoyl phosphate + L-glutamate + 2 ADP + phosphate + 2 H(+) [RHEA:18633]
  hydrogencarbonate + NH4(+) + 2 ATP = carbamoyl phosphate + 2 ADP + phosphate + 2 H(+) [RHEA:18029]

Sub-pathway: L-arginine from L-ornithine and carbamoyl phosphate
Step 2 of 3: argininosuccinate synthase (EC 6.3.4.5). Genes: argG (SAMN05216564_11531, A0A1H3NUB3)
  L-citrulline + L-aspartate + ATP = 2-(N(omega)-L-arginino)succinate + AMP + diphosphate + H(+) [RHEA:10932]
Step 3 of 3: argininosuccinate lyase (EC 4.3.2.1). Genes: argH (SAMN05216564_11532, A0A1H3NU19)
  2-(N(omega)-L-arginino)succinate = fumarate + L-arginine [RHEA:24020]

Not placed at a step:
Member: [amino-group carrier protein]-L-2-aminoadipate 6-kinase (EC 2.7.2.17); [amino-group carrier protein]-L-glutamate 6-kinase (EC 2.7.2.19). Genes: lysZ (SAMN05216564_11536, A0A1H3NW77)
  [amino-group carrier protein]-C-terminal-N-(1,4-dicarboxybutan-1-yl)-L-glutamine + ATP = [amino-group carrier protein]-C-terminal-N-(1-carboxy-5-phosphooxy-5-oxopentan-1-yl)-L-glutamine + ADP [RHEA:41944]
  [amino-group carrier protein]-C-terminal-gamma-(L-glutamyl)-L-glutamate + ATP = [amino-group carrier protein]-C-terminal-gamma-(5-phospho-L-glutamyl)-L-glutamate + ADP [RHEA:52632]
Member: [amino-group carrier protein]-6-phospho-L-2-aminoadipate reductase (EC 1.2.1.103); [amino-group carrier protein]-5-phospho-L-glutamate reductase (EC 1.2.1.106). Genes: lysY (SAMN05216564_11535, A0A1H3NTX4)
  [amino-group carrier protein]-C-terminal-N-(1-carboxy-5-oxopentan-1-yl)-L-glutamine + phosphate + NADP(+) = [amino-group carrier protein]-C-terminal-N-(1-carboxy-5-phosphooxy-5-oxopentan-1-yl)-L-glutamine + NADPH + H(+) [RHEA:41948]
  [amino-group carrier protein]-C-terminal-gamma-(L-glutamyl-5-semialdehyde)-L-glutamate + phosphate + NADP(+) = [amino-group carrier protein]-C-terminal-gamma-(5-phospho-L-glutamyl)-L-glutamate + NADPH + H(+) [RHEA:52668]
Member: [amino group carrier protein]-gamma-(L-lysyl)-L-glutamate aminotransferase (EC 2.6.1.118); [amino-group carrier protein]-gamma-(L-ornithyl)-L-glutamate aminotransferase (EC 2.6.1.124). Genes: lysJ (SAMN05216564_11537, A0A1H3NU05)
  [amino-group carrier protein]-C-terminal-gamma-(L-lysyl)-L-glutamate + 2-oxoglutarate = [amino-group carrier protein]-C-terminal-N-(1-carboxy-5-oxopentan-1-yl)-L-glutamine + L-glutamate [RHEA:41952]
  [amino-group carrier protein]-C-terminal-gamma-(L-ornithyl)-L-glutamate + 2-oxoglutarate = [amino-group carrier protein]-C-terminal-gamma-(L-glutamyl-5-semialdehyde)-L-glutamate + L-glutamate [RHEA:52672]
Member: [amino group carrier protein]-ornithine hydrolase (EC 3.5.1.132); [amino group carrier protein]-lysine hydrolase (EC 3.5.1.130). Genes: lysK (SAMN05216564_11538, A0A1H3NUN3)
  [amino-group carrier protein]-C-terminal-gamma-(L-ornithyl)-L-glutamate + H2O = [amino-group carrier protein]-C-terminal-L-glutamate + L-ornithine [RHEA:52676]
  [amino-group carrier protein]-C-terminal-gamma-(L-lysyl)-L-glutamate + H2O = [amino-group carrier protein]-C-terminal-L-glutamate + L-lysine [RHEA:48684]
